# Cell wall organisation > pectin > rhamnogalacturonan I > modification and degradation > glycosyltransferase (MUCI70)

Organism: Oryza brachyantha
Source: MapMan bin assignment (PLAZA 5.0)

Genes assigned to this bin (2):
- LOC102719635 (probable hexosyltransferase MUCI70)
- OB05G31310

Identifier: 21.3.2.2.5
Parent bin: Cell wall organisation > pectin > rhamnogalacturonan I > modification and degradation
